L-valine biosynthesis in Trichoderma guizhouense

Class: Amino-acid biosynthesis. Proteins placed by automatic annotation (unreviewed entries).

Sub-pathway: L-valine from pyruvate
Step 1 of 4: acetolactate synthase (EC 2.2.1.6). Genes: A0O28_0036910 (A0A1T3CNC8)
  2 pyruvate + H(+) = (2S)-2-acetolactate + CO2 [RHEA:25249]
Step 2 of 4: ketol-acid reductoisomerase (NADP(+)) (EC 1.1.1.86); ketol-acid reductoisomerase [NAD(P)(+)] (EC 1.1.1.383). Genes: A0O28_0024590 (A0A1T3CSR9)
  (2R)-2,3-dihydroxy-3-methylbutanoate + NADP(+) = (2S)-2-acetolactate + NADPH + H(+) [RHEA:22068]
  (2R,3R)-2,3-dihydroxy-3-methylpentanoate + NADP(+) = (S)-2-ethyl-2-hydroxy-3-oxobutanoate + NADPH + H(+) [RHEA:13493]
Step 3 of 4: dihydroxy-acid dehydratase (EC 4.2.1.9). Genes: A0O28_0009730 (A0A1T3CIL5), A0O28_0106380 (A0A1T3CQR7)
  (2R)-2,3-dihydroxy-3-methylbutanoate = 3-methyl-2-oxobutanoate + H2O [RHEA:24809]
  (2R,3R)-2,3-dihydroxy-3-methylpentanoate = (S)-3-methyl-2-oxopentanoate + H2O [RHEA:27694]
Step 3 of 4: dihydroxy-acid dehydratase (EC 4.2.1.9). Genes: A0O28_0090390 (A0A1T3CUZ4)
  (2R,3R)-2,3-dihydroxy-3-methylpentanoate = (S)-3-methyl-2-oxopentanoate + H2O [RHEA:27694]
  (2R)-2,3-dihydroxy-3-methylbutanoate = 3-methyl-2-oxobutanoate + H2O [RHEA:24809]

Not placed at a step:
Other members. Genes: A0O28_0035990 (A0A1T3CN36)
